Glycolysis in Mongoliitalea daihaiensis X100-76

Genome GCF_021596945.1 (Bacteroidota); 10 of 18 orthologous groups present.

- Pgi, Glucose-6-phosphate isomerase (COG0166; EC 5.3.1.9): IPZ59_RS11130 (WP_236136123.1, 548 aa)
  alpha-D-glucose 6-phosphate = beta-D-fructose 6-phosphate
- PfkA, 6-phosphofructokinase, ATP- or PPi-dependent (COG0205; EC 2.7.1.11;EC 2.7.1.90): IPZ59_RS16270 (WP_236137106.1, 363 aa), IPZ59_RS16660 (WP_236137178.1, 328 aa), IPZ59_RS17575 (WP_236137352.1, 324 aa)
  beta-D-fructose 6-phosphate + ATP = beta-D-fructose 1,6-bisphosphate + ADP + H(+); beta-D-fructose 6-phosphate + diphosphate = beta-D-fructose 1,6-bisphosphate + phosphate + H(+)
- RbsK, 6-phosphofructokinase, ribokinase family (COG0524; EC 2.7.1.11): IPZ59_RS04345 (WP_236138657.1, 331 aa), IPZ59_RS08325 (WP_236139406.1, 317 aa), IPZ59_RS08465 (WP_236139432.1, 331 aa), IPZ59_RS12825 (WP_236136446.1, 301 aa)
  beta-D-fructose 6-phosphate + ATP = beta-D-fructose 1,6-bisphosphate + ADP + H(+)
- Fba, Fructose bisphosphate aldolase, class II (COG0191; EC 4.1.2.13): IPZ59_RS08330 (WP_236139407.1, 274 aa), IPZ59_RS17285 (WP_236137299.1, 353 aa)
  beta-D-fructose 1,6-bisphosphate = D-glyceraldehyde 3-phosphate + dihydroxyacetone phosphate
- TpiA, Triosephosphate isomerase (COG0149; EC 5.3.1.1): IPZ59_RS03340 (WP_236138469.1, 253 aa)
  D-glyceraldehyde 3-phosphate = dihydroxyacetone phosphate
- GapA, Glyceraldehyde-3-phosphate dehydrogenase (COG0057; EC 1.2.1.12): IPZ59_RS13830 (WP_236136637.1, 329 aa), IPZ59_RS19595 (WP_236137723.1, 334 aa)
  D-glyceraldehyde 3-phosphate + phosphate + NAD(+) = (2R)-3-phospho-glyceroyl phosphate + NADH + H(+)
- Pgk, 3-phosphoglycerate kinase (COG0126; EC 2.7.2.3): IPZ59_RS08860 (WP_236139499.1, 399 aa)
  (2R)-3-phosphoglycerate + ATP = (2R)-3-phospho-glyceroyl phosphate + ADP
- GpmI, Phosphoglycerate mutase, BPG-independent (COG0696; EC 5.4.2.12): IPZ59_RS07960 (WP_236139339.1, 508 aa)
  (2R)-2-phosphoglycerate = (2R)-3-phosphoglycerate
- Eno, Enolase (COG0148; EC 4.2.1.11): IPZ59_RS09280 (WP_236139569.1, 426 aa)
  (2R)-2-phosphoglycerate = phosphoenolpyruvate + H2O
- PykF, Pyruvate kinase (COG0469; EC 2.7.1.40): IPZ59_RS06175 (WP_236139006.1, 487 aa), IPZ59_RS17635 (WP_236137364.1, 476 aa)
  pyruvate + ATP = phosphoenolpyruvate + ADP + H(+)
Not found in this genome: Glk (COG0837), Hxk (COG5026), OxdD (COG2140), Pfk2 (COG4809), Fba1 (COG3588), FbaB (COG1830), GpmA (COG0588), ApgM (COG3635)
